L-phenylalanine degradation in Dyadobacter soli

Class: Amino-acid degradation. Proteins placed by automatic annotation (unreviewed entries).

Other members. Genes: SAMN04487996_12112 (A0A1G7VXG2)
